Phytohormone action > salicylic acid > transport > salicylic acid transporter (EDS5)
Cucumis sativus L., MapMan bin assignment (PLAZA 5.0)

Identifier: 11.8.4.1
Parent bin: Phytohormone action > salicylic acid > transport

Genes assigned to this bin (2):
- CsaV3_2G015190
- CsaV3_2G015200
